Protein modification > glycosylation > N-linked glycosylation > dolichol-phosphate-linked oligosaccharide precursor assembly > flippase (RFT1)
Marchantia polymorpha, MapMan bin assignment (PLAZA 5.0)

Identifier: 18.1.1.4.12
Parent bin: Protein modification > glycosylation > N-linked glycosylation > dolichol-phosphate-linked oligosaccharide precursor assembly

Genes assigned to this bin (1):
- Mapoly0124s0016
